Organism: Candidatus Nitrosocosmicus oleophilus MY3, genome GCF_000802205.1 (Nitrososphaerota); 9 of 11 orthologous groups of one pathway present.

- PrsA, Phosphoribosylpyrophosphate synthetase (COG0462; EC 2.7.6.1): NMY3_RS01855 (WP_196817263.1, 294 aa)
- HisG, ATP phosphoribosyltransferase (COG0040; EC 2.4.2.17): NMY3_RS03310 (WP_196817524.1, 331 aa)
- HisI1, Phosphoribosyl-AMP cyclohydrolase (COG0139; EC 3.5.4.19): NMY3_RS02150 (WP_196817314.1, 141 aa)
- HisA, Phosphoribosylformimino-5-aminoimidazole carboxamide ribonucleotide (ProFAR) isomerase (COG0106; EC 5.3.1.16): NMY3_RS03490 (WP_196817556.1, 238 aa)
- HisF, Imidazole glycerol-phosphate, synthase subunit (COG0107; EC 4.3.2.10): NMY3_RS03485 (WP_196817555.1, 266 aa)
- HisH, Imidazole glycerol-phosphate synthase, glutamine amidotransferase subunit (COG0118; EC 4.3.2.10): NMY3_RS03495 (WP_196817557.1, 205 aa)
- HisB2, Imidazole glycerol-phosphate dehydratase (COG0131; EC 4.2.1.19): NMY3_RS03500 (WP_231100215.1, 178 aa)
- HIS2, Histidinol phosphatase, PHP family (COG1387; EC 3.1.3.15): NMY3_RS06085 (WP_196818025.1, 657 aa), NMY3_RS10965 (WP_196815896.1, 205 aa)
- HisD, Histidinol dehydrogenase (COG0141; EC 1.1.1.23): NMY3_RS03305 (WP_196817523.1, 430 aa)
Not found in this genome: HisI2 (COG0140), HisB1/GmhB (COG0241)

Pathway or system: Histidine biosynthesis.
